A KEGG organism pathway
Organism: Henningerozyma blattae (Eukaryotes > Fungi > Ascomycetes > Saccharomycetes)
Projected from a reference pathway through KEGG orthologs, so not all of it need apply to this organism.

[Reactions]
Selenate => Adenylyl selenate. ATP + Selenate <=> Diphosphate + Adenylyl selenate (R04929, EC 2.7.7.4). Catalysed by sulfate adenylyltransferase: TBLA0B07720 (TBLA_0B07720).
Se-Methyl-L-selenocysteine => Methaneselenol. Se-Methyl-L-selenocysteine + H2O <=> Pyruvate + Ammonia + Methaneselenol (R09366, EC 4.4.1.1). Catalysed by cystathionine gamma-lyase: TBLA0E02240 (TBLA_0E02240).
L-Selenocysteine => L-Selenocystathionine. O-Phosphorylhomoserine + L-Selenocysteine <=> L-Selenocystathionine + Orthophosphate (R04944, EC 2.5.1.48). Catalysed by cystathionine gamma-synthase: TBLA0E04790 (TBLA_0E04790).
Selenohomocysteine => L-Selenomethionine. Selenohomocysteine + 5-Methyltetrahydropteroyltri-L-glutamate <=> L-Selenomethionine + Tetrahydropteroyltri-L-glutamate (R09365, EC 2.1.1.14). Catalysed by 5-methyltetrahydropteroyltriglutamate--homocysteine methyltransferase: TBLA0I00500 (TBLA_0I00500).
L-Selenomethionine => Methaneselenol. L-Selenomethionine + H2O <=> Methaneselenol + Ammonia + 2-Oxobutanoate (R04770, EC 4.4.1.1). Catalysed by cystathionine gamma-lyase: TBLA0E02240.
L-Selenomethionine => Selenomethionyl-tRNA(Met). ATP + L-Selenomethionine + tRNA(Met) <=> AMP + Diphosphate + Selenomethionyl-tRNA(Met) (R04773, EC 6.1.1.10). Catalysed by methionyl-tRNA synthetase: TBLA0C06770 (TBLA_0C06770), TBLA0H02180 (TBLA_0H02180).
L-Selenocysteine => L-Selenocystathionine. O-Succinyl-L-homoserine + L-Selenocysteine <=> L-Selenocystathionine + Succinate (R04946, EC 2.5.1.48). Catalysed by cystathionine gamma-synthase: TBLA0E04790.
Selenite => Hydrogen selenide. Hydrogen selenide + 3 NADP+ + 3 H2O <=> Selenite + 3 NADPH + 5 H+ (R03596, EC 1.8.1.9). Catalysed by thioredoxin reductase (NADPH): TBLA0H01630 (TBLA_0H01630).
Methylselenic acid => Methaneselenol. 2 NADPH + 2 H+ + Methylselenic acid <=> 2 NADP+ + 2 H2O + Methaneselenol (R09372, EC 1.8.1.9). Catalysed by thioredoxin reductase (NADPH): TBLA0H01630.

The pathway described above: Selenocompound metabolism - Henningerozyma blattae
KEGG pathway tbl00450
Class: Metabolism > Metabolism of other amino acids
